One subsystem of AGORA2 Parvimonas micra ATCC 33270, a genome-scale metabolic model of Parvimonas micra ATCC 33270, version 2.01: 3 reactions and 6 genes.
Reactions are grouped by the subsystem they have in other AGORA2 strains.

reaction | equation | compartment | EC | gene rule | PMID
tRNA uracil 4-sulfurtransferase | Adenylyl-[ThiS protein] + S-sulfanylcysteine-[IscS protein] + Nicotinamide adenine dinucleotide phosphate - reduced <-> AMP + HS-[IscS protein] + Nicotinamide adenine dinucleotide phosphate + Thiocarboxy-[ThiS protein] | cytoplasm | - | 411465.1.571_21.peg | -
thiazole phosphate synthesis | ATP + L-cysteine + 1-deoxy-D-xylulose 5-phosphate + L-tyrosine -> 4-Hydroxy-benzyl alcohol + 4-Methyl-5-(2-phosphoethyl)-thiazole + L-alanine + AMP + Carbon dioxide + Water + proton + Diphosphate | cytoplasm | - | 411465.1.peg.1497 or 411465.1.peg.198 or 411465.1.peg.481 or 411465.1.peg.570 | -
Thiamin Pyrophosphokinase (Ec 2.7.6.2) | ATP + Thiamin -> AMP + proton + Thiamine diphosphate | cytoplasm | 2.7.6.2 | 411465.1.peg.1091 | -

Subsystem: Thiamine metabolism